superpathway of phospholipid biosynthesis II (plants) in Penicillium roqueforti
Subsystem of Proqueforti (Penicillium-GEMs), a genome-scale metabolic model of Penicillium roqueforti. It holds 7 reactions and 8 genes.
The model file names no subsystems; reactions are grouped by the subsystem or pathway that their identifiers have in BiGG, VMH, KEGG or MetaCyc, so a group may be only a fragment of its pathway.

1. no name ENZRXN-25136 (CHOLINE-KINASE-RXN)
   ATP + choline → ADP + H+ + phosphocholine  (CCO-CYTOSOL)
   Genes: PROQFM164_S10g000106

2. no name ENZRXN-8602 (2.7.7.15-RXN)
   phosphocholine + H+ + CTP → diphosphate + CDP-choline  (CCO-CYTOSOL)
   Genes: LCP9604111_4675

3. no name ENZRXN66-2107 (2.7.8.11-RXN)
   myo-inositol + a CDP-diacylglycerol → an L-1-phosphatidyl-inositol + CMP + H+  (CCO-CYTOSOL)
   Genes: PROQFM164_S11g000079

4. no name ENZRXN-19325 (2.1.1.71-RXN)
   a phosphatidyl-N-methylethanolamine + S-adenosyl-L-methionine → S-adenosyl-L-homocysteine + H+ + a phosphatidyl-N-dimethylethanolamine  (CCO-CYTOSOL)
   Genes: LCP9604111_4646

5. no name ENZRXN-7947 (ETHANOLAMINE-KINASE-RXN)
   ATP + ethanolamine → O-phosphoethanolamine + H+ + ADP  (CCO-CYTOSOL)
   Genes: PROQFM164_S02g000615

6. no name ENZRXN-13702 (2.7.7.14-RXN)
   H+ + O-phosphoethanolamine + CTP → CDP-ethanolamine + diphosphate  (CCO-CYTOSOL)
   Genes: LCP9604111_1562

7. no name ENZRXN66-5324 (ETHANOLAMINEPHOSPHOTRANSFERASE-RXN)
   a 1,2-diacyl-sn-glycerol + CDP-ethanolamine → CMP + H+ + an L-1-phosphatidylethanolamine  (CCO-CYTOSOL)
   Genes: LCP9604111_186 or PROQFM164_S02g003066